Pathway: Nucleotide excision repair - Hydrogenimonas thermophila
KEGG pathway htm03420
Organism: Hydrogenimonas thermophila (Prokaryotes > Bacteria > Campylobacterota > Hydrogenimonas)
Projected from a reference pathway through KEGG orthologs, so not all of it need apply to this organism.
Class: Genetic Information Processing > Replication and repair

Nucleotide excision repair (NER) is a mechanism to recognize and repair bulky DNA damage caused by compounds, environmental carcinogens, and exposure to UV-light. In humans hereditary defects in the NER pathway are linked to at least three diseases: xeroderma pigmentosum (XP), Cockayne syndrome (CS), and trichothiodystrophy (TTD). The repair of damaged DNA involves at least 30 polypeptides within two different sub-pathways of NER known as transcription-coupled repair (TCR-NER) and global genome repair (GGR-NER). TCR refers to the expedited repair of lesions located in the actively transcribed strand of genes by RNA polymerase II (RNAP II). In GGR-NER the first step of damage recognition involves XPC-hHR23B complex together with XPE complex (in prokaryotes, uvrAB complex). The following steps of GGR-NER and TCR-NER are similar.

Genes
  mfd (RZR91_01845): transcription-repair coupling factor [K03723; EC 5.6.2.4]
  uvrA (RZR91_04910): excinuclease ABC subunit UvrA [K03701]
  uvrB (RZR91_10445): excinuclease ABC subunit UvrB [K03702]
  uvrC (RZR91_03355): excinuclease ABC subunit UvrC [K03703]
  RZR91_01750: 3'-5' exonuclease [K03657; EC 5.6.2.4]
  RZR91_07435: ATP-dependent helicase [K03657; EC 5.6.2.4]
  ligA (RZR91_05145): NAD-dependent DNA ligase LigA [K01972; EC 6.5.1.2]
